Organism: Onishia taeanensis. Proteins placed by automatic annotation (unreviewed entries).

Sub-pathway: L-homoserine from L-aspartate
Step 1 of 3: aspartate kinase (EC 2.7.2.4). Genes: SAMN05216571_102107 (A0A1G7P3W1)
  L-aspartate + ATP = 4-phospho-L-aspartate + ADP [RHEA:23776]
Step 2 of 3: aspartate-semialdehyde dehydrogenase (EC 1.2.1.11). Genes: asd (SAMN05216571_1202, A0A1G7V900)
  L-aspartate 4-semialdehyde + phosphate + NADP(+) = 4-phospho-L-aspartate + NADPH + H(+) [RHEA:24284]
Step 3 of 3: homoserine dehydrogenase (EC 1.1.1.3). Genes: SAMN05216571_12139 (A0A1G7VE04)
  L-homoserine + NAD(+) = L-aspartate 4-semialdehyde + NADH + H(+) [RHEA:15757]

Sub-pathway: O-succinyl-L-homoserine from L-homoserine
Step 1 of 1: homoserine O-succinyltransferase (EC 2.3.1.46). Genes: metXS (SAMN05216571_1098, A0A1G7T785)
  L-homoserine + succinyl-CoA = O-succinyl-L-homoserine + CoA [RHEA:22008]

Sub-pathway: L-homocysteine from O-succinyl-L-homoserine
Step 1 of 1. Genes: metZ (SAMN05216571_11612, A0A1G7UQ68)
  O-succinyl-L-homoserine + hydrogen sulfide = L-homocysteine + succinate [RHEA:27826]

Sub-pathway: L-methionine from L-homocysteine (MetE route)
Step 1 of 1: 5-methyltetrahydropteroyltriglutamate--homocysteine S-methyltransferase (EC 2.1.1.14). Genes: metE (SAMN05216571_10769, A0A1G7SPT3)
  5-methyltetrahydropteroyltri-L-glutamate + L-homocysteine = tetrahydropteroyltri-L-glutamate + L-methionine [RHEA:21196]

Sub-pathway: L-methionine from L-homocysteine (MetH route)
Step 1 of 1: methionine synthase (EC 2.1.1.13). Genes: SAMN05216571_103173 (A0A1G7QAB7)
  (6S)-5-methyl-5,6,7,8-tetrahydrofolate + L-homocysteine = (6S)-5,6,7,8-tetrahydrofolate + L-methionine [RHEA:11172]

Pathway: L-methionine biosynthesis via de novo pathway (amino-acid biosynthesis) in Onishia taeanensis.
